XMP biosynthesis via de novo pathway in Nyssa sinensis

Class: Purine metabolism. Proteins placed by automatic annotation (unreviewed entries).

Sub-pathway: XMP from IMP
Step 1 of 1: IMP dehydrogenase (EC 1.1.1.205). Genes: F0562_009833 (A0A5J4ZYQ0), F0562_009825 (A0A5J5A0Z0)
  IMP + NAD(+) + H2O = XMP + NADH + H(+) [RHEA:11708]
